A KEGG organism pathway
Organism: Scleropages formosus (Asian bonytongue) (Eukaryotes > Animals > Fishes > other Teleostei)
The steps and any description are KEGG's general ones. This genome's genes are matched to them by orthology.

Reaction sequence 1:
Step 1: UDP-N-acetyl-alpha-D-glucosamine => N-Acetyl-D-mannosamine. UDP-N-acetyl-alpha-D-glucosamine + H2O <=> N-Acetyl-D-mannosamine + UDP (R00414, EC 3.2.1.183). Catalysed by bifunctional UDP-N-acetylglucosamine 2-epimerase / N-acetylmannosamine kinase: gne (108938829).
Step 2: N-Acetyl-D-mannosamine => N-Acetyl-D-mannosamine 6-phosphate. ATP + N-Acetyl-D-mannosamine <=> ADP + N-Acetyl-D-mannosamine 6-phosphate (R02705, EC 2.7.1.60). Catalysed by bifunctional UDP-N-acetylglucosamine 2-epimerase / N-acetylmannosamine kinase: gne.
Step 3: N-Acetyl-D-mannosamine 6-phosphate <=> N-Acetylneuraminate 9-phosphate. N-Acetylneuraminate 9-phosphate + Orthophosphate <=> N-Acetyl-D-mannosamine 6-phosphate + Phosphoenolpyruvate + H2O (R04435, EC 2.5.1.56, 2.5.1.57). Catalysed by sialic acid synthase: 108920829.
Step 4: N-Acetylneuraminate 9-phosphate => N-Acetylneuraminate. N-Acetylneuraminate 9-phosphate + H2O <=> N-Acetylneuraminate + Orthophosphate (R01805, EC 3.1.3.29). Catalysed by N-acylneuraminate-9-phosphatase: nanp (108925845).
Step 5: N-Acetylneuraminate <=> CMP-N-acetylneuraminate. CTP + N-Acetylneuraminate <=> Diphosphate + CMP-N-acetylneuraminate (R01117, EC 2.7.7.43). Catalysed by N-acylneuraminate/3-deoxy-D-glycero-D-galacto-nononate cytidylyltransferase: cmas (108935968).
Step 6: CMP-N-acetylneuraminate => CMP-N-glycoloylneuraminate. CMP-N-acetylneuraminate + 2 Ferrocytochrome b5 + Oxygen + 2 H+ <=> CMP-N-glycoloylneuraminate + 2 Ferricytochrome b5 + H2O (R01115, EC 1.14.18.2). Catalysed by CMP-N-acetylneuraminate monooxygenase: cmah (108936309).

Reaction sequence 2:
Step 1: GDP-mannose => GDP-4-dehydro-6-deoxy-D-mannose. GDP-mannose <=> GDP-4-dehydro-6-deoxy-D-mannose + H2O (R00888, EC 4.2.1.47). Catalysed by GDPmannose 4,6-dehydratase: gmds (108939305).
Step 2: GDP-4-dehydro-6-deoxy-D-mannose => GDP-L-fucose. GDP-L-fucose + NADP+ <=> GDP-4-dehydro-6-deoxy-D-mannose + NADPH + H+ (R05692, EC 1.1.1.271). Catalysed by GDP-L-fucose synthase: gfus.1 (108932637).

Further reactions:
* UDP-glucose => UDP-glucuronate. UDP-glucose + H2O + 2 NAD+ <=> UDP-glucuronate + 2 NADH + 2 H+ (R00286, EC 1.1.1.22). Catalysed by UDPglucose 6-dehydrogenase: 108922846, ugdh (108924336).
* dTDP-glucose => dTDP-4-oxo-6-deoxy-D-glucose. dTDP-glucose <=> dTDP-4-oxo-6-deoxy-D-glucose + H2O (R06513, EC 4.2.1.46). Catalysed by dTDP-glucose 4,6-dehydratase: tgds (108928972).
* D-Mannose 6-phosphate => 3-Deoxy-D-glycero-D-galacto-non-2-ulopyranosonate 9-phosphate. Phosphoenolpyruvate + D-Mannose 6-phosphate + H2O <=> 3-Deoxy-D-glycero-D-galacto-non-2-ulopyranosonate 9-phosphate + Orthophosphate (R11439, EC 2.5.1.132). Catalysed by sialic acid synthase: 108920829.
* 3-Deoxy-D-glycero-D-galacto-non-2-ulopyranosonate => CMP-3-deoxy-D-glycero-D-galacto-non-2-ulopyranosonate. CTP + 3-Deoxy-D-glycero-D-galacto-non-2-ulopyranosonate <=> Diphosphate + CMP-3-deoxy-D-glycero-D-galacto-non-2-ulopyranosonate (R11441, EC 2.7.7.92). Catalysed by N-acylneuraminate/3-deoxy-D-glycero-D-galacto-nononate cytidylyltransferase: cmas.
* D-Mannose 1-phosphate <=> GDP-mannose. GTP + D-Mannose 1-phosphate <=> Diphosphate + GDP-mannose (R00885, EC 2.7.7.13). Catalysed by mannose-1-phosphate guanylyltransferase: gmppb (108918188), gmppa (108928888).
* Ferrocytochrome b5 + N-Acetylneuraminate => Ferricytochrome b5 + N-Glycoloyl-neuraminate. N-Acetylneuraminate + 2 Ferrocytochrome b5 + Oxygen + 2 H+ <=> N-Glycoloyl-neuraminate + 2 Ferricytochrome b5 + H2O (R01803, EC 1.14.18.2). Catalysed by CMP-N-acetylneuraminate monooxygenase: cmah.
* N-Glycoloyl-neuraminate <=> CMP-N-glycoloylneuraminate. CTP + N-Glycoloyl-neuraminate <=> Diphosphate + CMP-N-glycoloylneuraminate (R04215, EC 2.7.7.43). Catalysed by N-acylneuraminate/3-deoxy-D-glycero-D-galacto-nononate cytidylyltransferase: cmas.
* N-Acetylneuraminate => N-Acetyl-D-mannosamine. N-Acetylneuraminate <=> N-Acetyl-D-mannosamine + Pyruvate (R01811, EC 4.1.3.3). Catalysed by N-acetylneuraminate lyase: npl (108919773).
* N-Acetyl-alpha-D-glucosamine 1-phosphate => UDP-N-acetyl-alpha-D-glucosamine. UTP + N-Acetyl-alpha-D-glucosamine 1-phosphate <=> Diphosphate + UDP-N-acetyl-alpha-D-glucosamine (R00416, EC 2.7.7.23). Catalysed by UDP-N-acetylglucosamine/UDP-N-acetylgalactosamine diphosphorylase: uap1l1 (108922629), 108934952, uap1 (108935477).

The pathway described above: O-Antigen nucleotide sugar biosynthesis - Scleropages formosus (Asian bonytongue)
KEGG pathway sfm00541
Class: Metabolism > Glycan biosynthesis and metabolism

Modules complete in this genome:
* CMP-Neu5Ac/Neu5Gc biosynthesis, animals, UDP-GlcNAc => CMP-Neu5Ac => CMP-Neu5Gc (M00955)
* GDP-L-Fuc biosynthesis, GDP-Man => GDP-L-Fuc (M01016)
